Propanoate degradation in Pseudidiomarina gelatinasegens

Class: Organic acid metabolism. Proteins placed by automatic annotation (unreviewed entries).

Member: aconitate hydratase (EC 4.2.1.3); 2-methylisocitrate dehydratase (EC 4.2.1.99). Genes: acnB (EGC76_02190, A0A443Z855)
  citrate = D-threo-isocitrate [RHEA:10336]
  (2S,3R)-3-hydroxybutane-1,2,3-tricarboxylate = 2-methyl-cis-aconitate + H2O [RHEA:17941]
Member: methylisocitrate lyase (EC 4.1.3.30). Genes: prpB (EGC76_04465, A0A451GEL0)
  (2S,3R)-3-hydroxybutane-1,2,3-tricarboxylate = pyruvate + succinate [RHEA:16809]
